Pyruvate metabolism in Devosia riboflavina IFO13584
Subsystem of EMBL GEMs Devosia riboflavina IFO13584, a genome-scale metabolic model of Devosia riboflavina IFO13584. It holds 7 reactions and 6 genes.
The model file names no subsystems; reactions are grouped by the subsystem or pathway that their identifiers have in BiGG, VMH, KEGG or MetaCyc, so a group may be only a fragment of its pathway.

1. Acetyl-CoA synthetase, EC 6.2.1.1
   Acetate + ATP + CoA → Acetyl-CoA + AMP + Diphosphate  (cytosol)
   Genes: WP_035087129.1

2. Succinyl-CoA:acetate CoA transferase, EC 2.8.3.18
   Acetate + Succinyl-CoA ⇌ Acetyl-CoA + Succinate  (cytosol)

3. Aldose reductase (acetol)
   Acetol + H+ + NADPH → (S)-Propane-1,2-diol + NADP+  (cytosol)

4. D-Lactaldehyde NAD+ oxidoreductase (glutathione-formylating)
   Reduced glutathione + D-Lactaldehyde + NAD+ ⇌ H+ + (R)-S-Lactoylglutathione + NADH  (cytosol)
   Genes: WP_035079733.1

5. Oxaloacetate decarboxylase, EC 4.1.1.3
   H+ + Oxaloacetate → CO2 + Pyruvate  (cytosol)
   Genes: WP_051961129.1

6. Alcohol dehydrogenase  reverse rxn  acetaldehyde   ethanol, EC 1.1.1.71
   Acetaldehyde + H+ + NADH → Ethanol + NAD+  (cytosol)
   Genes: WP_035079481.1

7. Alcohol dehydrogenase (ethanol), EC 1.1.1.71
   Ethanol + NAD+ ⇌ Acetaldehyde + H+ + NADH  (cytosol)
   Genes: WP_035079481.1 or WP_035079733.1 or WP_035086142.1 or WP_035086524.1

Genes: WP_035087129.1, WP_035079481.1, WP_035079733.1, WP_035086142.1, WP_035086524.1, WP_051961129.1